Target: Psen2
Organism: Mus musculus (translated from human by orthology)
Evidence: text mining, prediction, high-throughput screens or automatic expansion of pathway diagrams; not curated as such by hand
Identifier: D3Z0X1

Text-mined or predicted regulation:
- Atm (Serine-protein kinase ATM) acts on Psen2 [NetworKIN; PMID 17570479]
- Hmga1 (High mobility group protein HMG-I/HMG-Y) induces transcription of Psen2 [GEREDB; PMID 12718095, 12761578]
- Bmal1 (Basic helix-loop-helix ARNT-like protein 1) induces transcription of Psen2 [ExTRI; PMID 16887746]
- Clock (Circadian locomoter output cycles protein kaput) induces transcription of Psen2 [ExTRI; PMID 16887746]
- Transcription factors without a cited paper, each regulates transcription of Psen2: Ctcf, E2f4, Ets1, Fos, Hnf4a, Mitf, Tfap2c [PAZAR, DoRothEA confidence D]; Hif1a [RegNetwork, TRED, DoRothEA confidence D]